One subsystem of 283686.18 (emmamglass/ProbioticsAndWomensHealth), a genome-scale metabolic model of Kosakonia radicincitans: 23 reactions and 41 genes.
The model file names no subsystems; reactions are grouped by the subsystem or pathway that their identifiers have in BiGG, VMH, KEGG or MetaCyc, so a group may be only a fragment of its pathway.
Identifiers like cthm:CFE_0449 are KEGG genes, often of other species, which seem to stand in for this genome's matching genes.

reaction | equation | compartment | EC | gene rule | PMID
2-Oxosuccinamate amidohydrolase | 2-Oxosuccinamate + H2O ⇌ NH3 + Oxaloacetate | cytosol | 3.5.1.-, 3.5.1.3 | cthm:CFE_0449 or krd:A3780_03485 or hgn:E6W36_08880 or mcub:MCBB_0803 | -
2-oxoglutarate-glutamate aminotransferase | 2-Oxoglutarate + L-Aspartate ⇌ L-Glutamate + Oxaloacetate | cytosol | 2.6.1.1 | krd:A3780_07880 | -
Glucosamine--Fructose-6-Phosphate Aminotransferase (Isomerizing) | D-fructose-6-phosphate + L-Glutamine ⇌ D-Glucosamine phosphate + L-Glutamate | cytosol | 2.6.1.16 | red:roselon_00100 or krd:A3780_24750 | -
GOGAT | NADP + 2 L-Glutamate ⇌ NADPH + 2-Oxoglutarate + L-Glutamine + H+ | cytosol | 1.4.1.13 | enf:AKI40_0563 or krd:A3780_22210 or cen:LH86_02985 | -
Glutamate Dehydrogenase 2 | H2O + NADP + L-Glutamate ⇌ NADPH + NH3 + 2-Oxoglutarate + H+ | cytosol | 1.4.1.3, 1.4.1.4 | enf:AKI40_0563 or sacz:AOT14_29160 or krd:A3780_22210 or krd:A3780_09285 or cen:LH86_02985 | -
ALT | 2-Oxoglutarate + L-Alanine ⇌ Pyruvate + L-Glutamate | cytosol | 2.6.1.2 | lhk:LHK_02491 or kor:AWR26_08065 | -
Alanine--Glyoxylate Aminotransferase | L-Alanine + Glyoxalate ⇌ Pyruvate + Glycine | cytosol | 2.6.1.44 | tfr:BR63_07000 | -
Glutamate-Ammonia Ligase | ATP + NH3 + L-Glutamate → ADP + Phosphate + L-Glutamine + H+ | cytosol | 6.3.1.2 | krd:A3780_24970 | -
AS | H2O + ATP + L-Aspartate + L-Glutamine → PPi + AMP + L-Glutamate + 2 H+ + L-Asparagine | cytosol | 6.3.5.4 | krd:A3780_06505 | -
Gaba Transaminase | 2-Oxoglutarate + GABA ⇌ L-Glutamate + 4-Oxobutanoate | cytosol | 2.6.1.19 | krd:A3780_23220 | -
(S)-1-Pyrroline-5-Carboxylate:Nadp+ Oxidoreductase | 2 H2O + NADP + 1-Pyrroline-5-carboxylate ⇌ NADPH + L-Glutamate + H+ | cytosol | 1.5.1.12 | krd:A3780_08480 | -
1-Pyrroline-5-Carboxylate Dehydrogenase | 2 H2O + NAD + 1-Pyrroline-5-carboxylate ⇌ NADH + L-Glutamate + H+ | cytosol | 1.5.1.12 | krd:A3780_08480 | -
Succinate-Semialdehyde Dehydrogenase (Nad(P)+) | H2O + NADP + 4-Oxobutanoate ⇌ NADPH + Succinate + 2 H+ | cytosol | 1.2.1.16, 1.2.1.79 | kor:AWR26_15320 or krd:A3780_10565 or krd:A3780_02075 or krd:A3780_22280 | -
Succinate-semialdehyde dehydrogenase | H2O + NAD + 4-Oxobutanoate ⇌ NADH + Succinate + 2 H+ | cytosol | 1.2.1.16, 1.2.1.24 | kor:AWR26_15320 or krd:A3780_10565 or krd:A3780_02075 or krd:A3780_22280 | -
ASNN | L-Asparagine + H2O → NH3 + L-Aspartate | cytosol | 3.5.1.1, 3.5.1.38 | oan:Oant_0630 or krd:A3780_09255 or hht:F506_08165 | -
L-Aspartate ammonia-lyase | L-Aspartate ⇌ NH3 + Fumarate | cytosol | 3.5.1.38, 4.3.1.1 | kor:AWR26_23065 | -
2-(Nomega-L-arginino)succinate arginine-lyase (fumarate-forming) | L-Argininosuccinate ⇌ L-Arginine + Fumarate | cytosol | 4.3.2.1 | sxi:SXIM_52650 or mlo:mll9226 or krd:A3780_25365 or bve:AK36_3727 or cbol:CGC65_22565 | -
L-Aspartate:ammonia ligase (AMP-forming) | ATP + NH3 + L-Aspartate → PPi + AMP + 2 H+ + L-Asparagine | cytosol | 6.3.1.1, 6.3.5.4 | krd:A3780_24830 | -
Aspartate Racemase | L-Aspartate ⇌ D-Aspartate | cytosol | 5.1.1.13 | pbra:B5S52_15750 or krd:A3780_00885 | -
L-ASPARTATE-OXIDASE-RXN | H2O + O2 + L-Aspartate → NH3 + H2O2 + Oxaloacetate | cytosol | 1.4.3.16, 1.4.3.2 | krd:A3780_17390 | -
ARGSS | ATP + L-Aspartate + Citrulline → PPi + AMP + 2 H+ + L-Argininosuccinate | cytosol | 6.3.4.5 | kor:AWR26_02710 | -
GLUN | H2O + L-Glutamine → NH3 + L-Glutamate | cytosol | 3.5.1.2, 3.5.1.38, 6.3.5.4 | krd:A3780_02470 or kor:AWR26_21275 or hht:F506_08165 or haxi:HAALTHF_04080n or krd:A3780_10575 | -
2-Oxoglutaramate amidohydrolase | 2-Oxoglutaramate + H2O ⇌ NH3 + 2-Oxoglutarate | cytosol | 3.5.1.-, 3.5.1.111, 3.5.1.3 | cthm:CFE_0449 or krd:A3780_03485 or hgn:E6W36_08880 or mcub:MCBB_0803 | -

Genes: red:roselon_00100, krd:A3780_24750, sxi:SXIM_52650, mlo:mll9226, krd:A3780_25365, bve:AK36_3727, cbol:CGC65_22565, kor:AWR26_23065, enf:AKI40_0563, krd:A3780_22210, cen:LH86_02985, sacz:AOT14_29160, krd:A3780_09285, lhk:LHK_02491, kor:AWR26_08065, kor:AWR26_15320, krd:A3780_10565, krd:A3780_02075, krd:A3780_22280, oan:Oant_0630, krd:A3780_09255, hht:F506_08165, krd:A3780_24970, krd:A3780_24830, cthm:CFE_0449, krd:A3780_03485, hgn:E6W36_08880, mcub:MCBB_0803, pbra:B5S52_15750, krd:A3780_00885, krd:A3780_07880, krd:A3780_06505, krd:A3780_17390, krd:A3780_23220, tfr:BR63_07000, krd:A3780_08480, krd:A3780_02470, kor:AWR26_21275, haxi:HAALTHF_04080n, krd:A3780_10575, kor:AWR26_02710

Subsystem: Alanine, aspartate and glutamate metabolism